Propanoate degradation in Legionella brunensis

Class: Organic acid metabolism. Proteins placed by automatic annotation (unreviewed entries).

Member: aconitate hydratase (EC 4.2.1.3); 2-methylcitrate dehydratase (EC 4.2.1.79). Genes: prpD (Lbru_0695, A0A0W0STP8)
  citrate = D-threo-isocitrate [RHEA:10336]
  (2S,3S)-2-methylcitrate = 2-methyl-cis-aconitate + H2O [RHEA:17725]
Member: methylisocitrate lyase (EC 4.1.3.30). Genes: prpB (Lbru_0693, A0A0W0STR2)
  (2S,3R)-3-hydroxybutane-1,2,3-tricarboxylate = pyruvate + succinate [RHEA:16809]
